Molybdopterin biosynthesis in Alteribacter lacisalsi

Class: Cofactor biosynthesis. Proteins placed by automatic annotation (unreviewed entries).

Member: molybdopterin molybdotransferase (EC 2.10.1.1). Genes: CR205_02215 (A0A2W0H6E2)
  adenylyl-molybdopterin + molybdate = Mo-molybdopterin + AMP + H(+) [RHEA:35047]
Member: GTP 3',8-cyclase (EC 4.1.99.22). Genes: moaA (CR205_17680, A0A2W0H303)
  GTP + AH2 + S-adenosyl-L-methionine = (8S)-3',8-cyclo-7,8-dihydroguanosine 5'-triphosphate + 5'-deoxyadenosine + L-methionine + A + H(+) [RHEA:49576]
Member: cyclic pyranopterin monophosphate synthase (EC 4.6.1.17). Genes: moaC (CR205_11505, A0A2W0HS12)
  (8S)-3',8-cyclo-7,8-dihydroguanosine 5'-triphosphate = cyclic pyranopterin phosphate + diphosphate [RHEA:49580]
Other members. Genes: moaD (CR205_02230, A0A2W0H8E9), CR205_07725 (A0A2W0HC77)
